A KEGG organism pathway
Organism: Falco rusticolus (gyrfalcon) (Eukaryotes > Animals > Birds > Falconiformes)
Projected from a reference pathway through KEGG orthologs, so not all of it need apply to this organism.
Only part of this genome's gene assignments is listed here.

Genes
- TYRO3 (119151424): TYRO3 protein tyrosine kinase 3 [K05116; EC 2.7.10.1]
- 119156976: C-type lectin domain family 4 member L/M [K06563]

Name of this pathway: Virion - Flavivirus and Alphavirus - Falco rusticolus (gyrfalcon)
KEGG pathway frs03264
Class: Genetic Information Processing > Information processing in viruses
